Ribosome 30S subunit in Opitutus terrae PB90-1

Genome GCF_000019965.1 (Verrucomicrobiota); 21 of 21 orthologous groups present.

- RpsA, Ribosomal protein S1 (COG0539): OTER_RS14490 (WP_044891788.1, 553 aa)
- RpsB, Ribosomal protein S2 (COG0052): OTER_RS22705 (WP_012377286.1, 302 aa)
- RpsC, Ribosomal protein S3 (COG0092): OTER_RS01095 (WP_012373049.1, 210 aa)
- RpsD, Ribosomal protein S4 or related protein (COG0522): OTER_RS01005 (WP_012373031.1, 203 aa)
- RpsE, Ribosomal protein S5 (COG0098): OTER_RS01040 (WP_012373038.1, 153 aa)
- RpsF, Ribosomal protein S6 (COG0360): OTER_RS11575 (WP_012375106.1, 100 aa)
- RpsG, Ribosomal protein S7 (COG0049): OTER_RS01140 (WP_012373058.1, 157 aa)
- RpsH, Ribosomal protein S8 (COG0096): OTER_RS01055 (WP_012373041.1, 130 aa)
- RpsI, Ribosomal protein S9 (COG0103): OTER_RS03520 (WP_012373523.1, 133 aa)
- RpsJ, Ribosomal protein S10 (COG0051): OTER_RS01130 (WP_012373056.1, 102 aa)
- RpsK, Ribosomal protein S11 (COG0100): OTER_RS26385 (WP_012373032.1, 126 aa)
- RpsL, Ribosomal protein S12 (COG0048): OTER_RS01145 (WP_012373059.1, 126 aa)
- RpsM, Ribosomal protein S13 (COG0099): OTER_RS01015 (WP_012373033.1, 129 aa)
- RpsN, Ribosomal protein S14 (COG0199): OTER_RS01060 (WP_012373042.1, 101 aa)
- RpsO, Ribosomal protein S15P/S13E (COG0184): OTER_RS12245 (WP_012375234.1, 88 aa)
- RpsP, Ribosomal protein S16 (COG0228): OTER_RS15685 (WP_012375908.1, 93 aa)
- RpsQ, Ribosomal protein S17 (COG0186): OTER_RS01080 (WP_012373046.1, 125 aa)
- RpsR, Ribosomal protein S18 (COG0238): OTER_RS08100 (WP_012374421.1, 65 aa)
- RpsS, Ribosomal protein S19 (COG0185): OTER_RS01105 (WP_012373051.1, 91 aa)
- RpsT, Ribosomal protein S20 (COG0268): OTER_RS03250 (WP_012373474.1, 86 aa)
- RpsU, Ribosomal protein S21 (COG0828): OTER_RS10585 (WP_012374913.1, 65 aa)
